Hyaluronan biosynthesis in Charadrius vociferus

Class: Glycan biosynthesis. Proteins placed by automatic annotation (unreviewed entries).

Member: hyaluronan synthase (EC 2.4.1.212). Genes: N301_04702 (A0A0A0AAP6)
  [hyaluronan](n) + UDP-N-acetyl-alpha-D-glucosamine = N-acetyl-beta-D-glucosaminyl-(1->4)-[hyaluronan](n) + UDP + H(+) [RHEA:20465]
  N-acetyl-beta-D-glucosaminyl-(1->4)-[hyaluronan](n) + UDP-alpha-D-glucuronate = [hyaluronan](n+1) + UDP + H(+) [RHEA:12528]
